One subsystem of Gut microbiome atlas model msp_1834, a genome-scale metabolic model of unclassified Prevotellaceae (metagenomic species pangenome msp_1834): 3 reactions.
The model file names no subsystems; reactions are grouped by the subsystem or pathway that their identifiers have in BiGG, VMH, KEGG or MetaCyc, so a group may be only a fragment of its pathway.

reaction | equation | compartment | EC | gene rule | PMID
Biotin:CoA ligase (AMP-forming) | PPi + Biotinyl-5-AMP => ATP + H+ + BIOT | cytosol | 6.2.1.11, 6.3.4.9, 6.3.4.10, 6.3.4.11, 6.3.4.15 | - | -
6-Carboxyhexanoyl-CoA:L-alanine C-carboxyhexanoyltransferase | L-Alanine + H+ + Pimeloyl-CoA => CoA + CO2 + 8-Amino-7-oxononanoate | cytosol | 2.3.1.47 | - | -
Biotinyl-5'-AMP:apo-[carboxylase] ligase (AMP-forming) | Biotinyl-5-AMP + Apo-[carboxylase] => AMP + Holo-[carboxylase] | cytosol | 6.3.4.9, 6.3.4.10, 6.3.4.11, 6.3.4.15 | - | -

Subsystem: Biotin metabolism